Protoheme biosynthesis in Candidatus Pelagibacter giovannonii

Class: Porphyrin-containing compound metabolism. Proteins placed by automatic annotation (unreviewed entries).

Sub-pathway: protoheme from protoporphyrin-IX
Step 1 of 1: protoporphyrin ferrochelatase (EC 4.98.1.1); coproporphyrin ferrochelatase (EC 4.99.1.9). Genes: hemH (E5R92_04575, A0A6H1Q2K1)
  heme b + 2 H(+) = protoporphyrin IX + Fe(2+) [RHEA:22584]
  Fe-coproporphyrin III + 2 H(+) = coproporphyrin III + Fe(2+) [RHEA:49572]
